Aromatic amino acid biosynthesis in Sarcina JB2

Genome GCF_015708635.1 (Clostridia); 11 of 23 orthologous groups present.

- AroGA, 3-deoxy-D-arabino-heptulosonate 7-phosphate (DAHP) synthase (COG2876; EC 2.5.1.54): HH195_RS02410 (WP_196371449.1, 337 aa)
- AroB, 3-dehydroquinate synthetase (COG0337; EC 4.2.3.4): HH195_RS02415 (WP_058992863.1, 355 aa)
- AroD, 3-dehydroquinate dehydratase (COG0710; EC 4.2.1.10): HH195_RS03020 (WP_195925660.1, 254 aa)
- AroE, Shikimate 5-dehydrogenase (COG0169; EC 1.1.1.25): HH195_RS02435 (WP_196371453.1, 275 aa), HH195_RS03025 (WP_196371517.1, 290 aa)
- AroK, Shikimate kinase (COG0703; EC 2.7.1.71): HH195_RS02440 (WP_243278533.1, 163 aa)
- AroA, 5-enolpyruvylshikimate-3-phosphate synthase (COG0128; EC 2.5.1.19): HH195_RS02420 (WP_196371450.1, 425 aa)
- AroC, Chorismate synthase (COG0082; EC 4.2.3.5): HH195_RS02425 (WP_196371451.1, 356 aa)
- PheA, Chorismate mutase (COG1605; EC 5.4.99.5): HH195_RS02430 (WP_196371452.1, 93 aa)
- TyrA, Prephenate dehydrogenase (COG0287; EC 1.3.1.12): HH195_RS02295 (WP_196371430.1, 281 aa)
- TrpE, Anthranilate/para-aminobenzoate synthases component I (COG0147): HH195_RS06095 (WP_196370215.1, 458 aa)
- PabA, Anthranilate/para-aminobenzoate synthase component II (glutamine amidotransferase) (COG0512): HH195_RS06100 (WP_196370217.1, 196 aa)
Not found in this genome: AroG1 (COG0722), AroG2 (COG3200), AroQ (COG0757), AroK2 (COG1685), AroH (COG4401), PheA2 (COG0077), TrpD (COG0547), TrpF (COG0135), TrpC (COG0134), TrpA (COG0159), TrpB (COG0133), TrpB2 (COG1350)
